Organism: Homo sapiens

Components:
TERT (Telomerase reverse transcriptase, UniProt O14746)
TNRC18 (Trinucleotide repeat-containing gene 18 protein, UniProt O15417)
KDM1A (Lysine-specific histone demethylase 1A, UniProt O60341)
SIN3B (Paired amphipathic helix protein Sin3b, UniProt O75182)
ZNF217 (Zinc finger protein 217, UniProt O75362)
SAP30 (Histone deacetylase complex subunit SAP30, UniProt O75446)
PDGFRB (Platelet-derived growth factor receptor beta, UniProt P09619)
ARID4A (AT-rich interactive domain-containing protein 4A, UniProt P29374)
KDM5A (Lysine-specific demethylase 5A, UniProt P29375)
FOXK1 (Forkhead box protein K1, UniProt P85037)
FOXK2 (Forkhead box protein K2, UniProt Q01167)
HDAC1 (Histone deacetylase 1, UniProt Q13547)
ZMYM3 (Zinc finger MYM-type protein 3, UniProt Q14202)
GSE1 (Genetic suppressor element 1, UniProt Q14687)
RBBP7 (Histone-binding protein RBBP7, UniProt Q16576)
ARID4B (AT-rich interactive domain-containing protein 4B, UniProt Q4LE39)
BRMS1L (Breast cancer metastasis-suppressor 1-like protein, UniProt Q5PSV4)
PWWP2B (PWWP domain-containing protein 2B, UniProt Q6NUJ5)
MIDEAS (Mitotic deacetylase-associated SANT domain protein, UniProt Q6PJG2)
EMSY (BRCA2-interacting transcriptional repressor EMSY, UniProt Q7Z589)
TGIF2LX (Homeobox protein TGIF2LX, UniProt Q8IUE1)
CCDC71 (Coiled-coil domain-containing protein 71, UniProt Q8IV32)
RCOR2 (REST corepressor 2, UniProt Q8IZ40)
GATAD1 (GATA zinc finger domain-containing protein 1, UniProt Q8WUU5)
RREB1 (Ras-responsive element-binding protein 1, UniProt Q92766)
HDAC2 (Histone deacetylase 2, UniProt Q92769)
PHF21A (PHD finger protein 21A, UniProt Q96BD5)
PWWP2A (PWWP domain-containing protein 2A, UniProt Q96N64)
TRERF1 (Transcriptional-regulating factor 1, UniProt Q96PN7)
PHF12 (PHD finger protein 12, UniProt Q96QT6)
SIN3A (Paired amphipathic helix protein Sin3a, UniProt Q96ST3)
ZSCAN5A (Zinc finger and SCAN domain-containing protein 5A, UniProt Q9BUG6)
TGIF2 (Homeobox protein TGIF2, UniProt Q9GZN2)
SAP130 (Histone deacetylase complex subunit SAP130, UniProt Q9H0E3)
DNTTIP1 (Deoxynucleotidyltransferase terminal-interacting protein 1, UniProt Q9H147)
ING2 (Inhibitor of growth protein 2, UniProt Q9H160)
SUDS3 (Sin3 histone deacetylase corepressor complex component SDS3, UniProt Q9H7L9)
SAP30L (Histone deacetylase complex subunit SAP30L, UniProt Q9HAJ7)
BRMS1 (Breast cancer metastasis-suppressor 1, UniProt Q9HCU9)
SINHCAF (SIN3-HDAC complex-associated factor, UniProt Q9NP50)
HMG20B (SWI/SNF-related matrix-associated actin-dependent regulator of chromatin subfamily E member 1-related, UniProt Q9P0W2)
BAHCC1 (BAH and coiled-coil domain-containing protein 1, UniProt Q9P281)
RCOR3 (REST corepressor 3, UniProt Q9P2K3)
RERE (Arginine-glutamic acid dipeptide repeats protein, UniProt Q9P2R6)
ZMYM2 (Zinc finger MYM-type protein 2, UniProt Q9UBW7)
ING1 (Inhibitor of growth protein 1, UniProt Q9UK53)
RCOR1 (REST corepressor 1, UniProt Q9UKL0)
CASP8AP2 (CASP8-associated protein 2, UniProt Q9UKL3)

hu.MAP: huMAP3_08800.1
Evidence: machine learning method evidence used in automatic assertion (ECO:0008004)

Complex: Predicted complex ARID4A-ARID4B-BAHCC1-BRMS1 and others
Complex Portal accession: CPX-25686